Organism: Sorangium cellulosum So ce56. Proteins placed by automatic annotation (unreviewed entries).

Sub-pathway: IMP from hypoxanthine
Step 1 of 1: hypoxanthine phosphoribosyltransferase (EC 2.4.2.8). Genes: hpt (sce8180, A9FMQ4)
  IMP + diphosphate = hypoxanthine + 5-phospho-alpha-D-ribose 1-diphosphate [RHEA:17973]
  GMP + diphosphate = guanine + 5-phospho-alpha-D-ribose 1-diphosphate [RHEA:25424]

Pathway: IMP biosynthesis via salvage pathway (purine metabolism) in Sorangium cellulosum So ce56.
